# Base excision repair - Microbulbifer sp. THAF38
KEGG pathway mict03410
Organism: Microbulbifer sp. THAF38 (Prokaryotes > Bacteria > other Gammaproteobacteria > Microbulbifer)
Genes are placed on KEGG's reference pathway by orthology. The organism may not use every step.
Class: Genetic Information Processing > Replication and repair

Genes
nth (FIU95_06290): Endonuclease III [K10773; EC 3.2.2.-, 4.2.99.18]
ung (FIU95_06615): Uracil-DNA glycosylase [K03648; EC 3.2.2.27]
mutY (FIU95_20175): A/G-specific adenine glycosylase [K03575; EC 3.2.2.31]
mutM (FIU95_20610): Formamidopyrimidine-DNA glycosylase [K10563; EC 3.2.2.23, 4.2.99.18]
alkA (FIU95_14960): DNA-3-methyladenine glycosylase 2 [K13529; EC 3.2.2.21]
tag (FIU95_19945): DNA-3-methyladenine glycosylase 1 [K01246; EC 3.2.2.20]
xthA (FIU95_10295): Exodeoxyribonuclease III [K01142; EC 3.1.11.2]
exoA (FIU95_20660): Exodeoxyribonuclease [K01142; EC 3.1.11.2]
polA1 (FIU95_00295): DNA polymerase I [K02335; EC 2.7.7.7]
recJ (FIU95_06465): Single-stranded-DNA-specific exonuclease RecJ [K07462; EC 3.1.-.-]
ligA (FIU95_13245): DNA ligase [K01972; EC 6.5.1.2]
